Riboflavin/FAD biosynthesis in Salicibibacter kimchii NKC1-1

Genome GCF_003336365.1 (Bacilli); 7 of 12 orthologous groups present.

- ribA, GTP cyclohydrolase II (COG0807; EC 3.5.4.25): DT065_RS10100 (WP_114373027.1, 398 aa)
  GTP + 4 H2O = 2,5-diamino-6-hydroxy-4-(5-phosphoribosylamino)-pyrimidine + formate + 2 phosphate + 3 H(+)
- RibD1, Diaminohydroxyphosphoribosylaminopyrimidine deaminase (COG0117; EC 3.5.4.26): DT065_RS10110 (WP_114373030.1, 353 aa)
  2,5-diamino-6-hydroxy-4-(5-phosphoribosylamino)-pyrimidine + H2O + H(+) = 5-amino-6-(5-phospho-D-ribosylamino)uracil + NH4(+)
- RibD2, 5-amino-6-(5-phosphoribosylamino)uracil reductase (COG1985; EC 1.1.1.193): DT065_RS09320 (WP_114376221.1, 240 aa), DT065_RS10110 (WP_114373030.1, 353 aa)
  5-amino-6-(5-phospho-D-ribitylamino)uracil + NADP(+) = 5-amino-6-(5-phospho-D-ribosylamino)uracil + NADPH + H(+)
- RibB, 3,4-dihydroxy-2-butanone 4-phosphate synthase (COG0108; EC 4.1.99.12): DT065_RS10100 (WP_114373027.1, 398 aa)
  D-ribulose 5-phosphate = (2S)-2-hydroxy-3-oxobutyl phosphate + formate + H(+)
- RibE, 6,7-dimethyl-8-ribityllumazine synthase (COG0054; EC 2.5.1.78): DT065_RS10095 (WP_114373025.1, 158 aa)
  (2S)-2-hydroxy-3-oxobutyl phosphate + 5-amino-6-(D-ribitylamino)uracil = 6,7-dimethyl-8-(1-D-ribityl)lumazine + phosphate + 2 H2O + H(+)
- RibC, Riboflavin synthase (COG0307; EC 2.5.1.9): DT065_RS10105 (WP_114373028.1, 221 aa)
  2 6,7-dimethyl-8-(1-D-ribityl)lumazine + H(+) = 5-amino-6-(D-ribitylamino)uracil + riboflavin
- RibF1, FAD synthase (COG0196; EC 2.7.7.2): DT065_RS03060 (WP_114370773.1, 322 aa), DT065_RS14170 (WP_114374483.1, 273 aa), DT065_RS14235 (WP_114374502.1, 291 aa), DT065_RS15190 (WP_114374817.1, 280 aa)
  FMN + ATP + H(+) = FAD + diphosphate
Not found in this genome: gch3 (COG2429), ArfB (COG1402), RibCA (COG1731), RifK (COG1339), RibL (COG0615)
